RNA processing > organelle machinery > RNA modification > C-to-U RNA editing > PPR-type RNA editing factor activities > RNA editing factor (MEF7)
Glycine max, MapMan bin assignment (PLAZA 5.0)

Identifier: 16.11.3.3.4.5
Parent bin: RNA processing > organelle machinery > RNA modification > C-to-U RNA editing > PPR-type RNA editing factor activities

Genes assigned to this bin (1):
- LOC100800858 (putative pentatricopeptide repeat-containing protein At5g09950)
